Organism: Canis lupus dingo. Proteins placed by automatic annotation (unreviewed entries).

Member: triacylglycerol lipase (EC 3.1.1.3); hormone-sensitive lipase (EC 3.1.1.79). Genes: LIPE (A0A8C0KLR3)
  a triacylglycerol + H2O = a diacylglycerol + a fatty acid + H(+) [RHEA:12044]
  1-(9Z-octadecenoyl)-glycerol + H2O = glycerol + (9Z)-octadecenoate + H(+) [RHEA:38487]
  1,2,3-tri-(9Z-octadecenoyl)-glycerol + H2O = di-(9Z)-octadecenoylglycerol + (9Z)-octadecenoate + H(+) [RHEA:38575]
  2-(9Z-octadecenoyl)-glycerol + H2O = glycerol + (9Z)-octadecenoate + H(+) [RHEA:38491]
  1,2-di-(9Z-octadecenoyl)-glycerol + (9Z)-octadecenoate + H(+) = 1,2,3-tri-(9Z-octadecenoyl)-glycerol + H2O [RHEA:38379]
  2-(5Z,8Z,11Z,14Z-eicosatetraenoyl)-glycerol + H2O = glycerol + (5Z,8Z,11Z,14Z)-eicosatetraenoate + H(+) [RHEA:26132]
  1,2-di-(9Z-octadecenoyl)-glycerol + H2O = (9Z-octadecenoyl)-glycerol + (9Z)-octadecenoate + H(+) [RHEA:38455]
  1-O-hexadecyl-2-acetyl-sn-glycerol + H2O = 1-O-hexadecyl-sn-glycerol + acetate + H(+) [RHEA:38563]
  cholesteryl (9Z-octadecenoate) + H2O = cholesterol + (9Z)-octadecenoate + H(+) [RHEA:33875]
  a monoacylglycerol + H2O = glycerol + a fatty acid + H(+) [RHEA:15245]
  all-trans-retinyl hexadecanoate + H2O = all-trans-retinol + hexadecanoate + H(+) [RHEA:13933]
  2,3-di-(9Z)-octadecenoyl-sn-glycerol + H2O = 2-(9Z-octadecenoyl)-glycerol + (9Z)-octadecenoate + H(+) [RHEA:38383]
  1,2-di-(9Z-octadecenoyl)-glycerol + H2O = 2-(9Z-octadecenoyl)-glycerol + (9Z)-octadecenoate + H(+) [RHEA:38659]
  a diacylglycerol + H2O = a monoacylglycerol + a fatty acid + H(+) [RHEA:32731]
  1,3-di-(9Z-octadecenoyl)-glycerol + H2O = 1-(9Z-octadecenoyl)-glycerol + (9Z)-octadecenoate + H(+) [RHEA:39939]
  1,2-di-(9Z-octadecenoyl)-sn-glycerol + H2O = (9Z-octadecenoyl)-glycerol + (9Z)-octadecenoate + H(+) [RHEA:39935]

Pathway: triacylglycerol degradation (glycerolipid metabolism) in Canis lupus dingo.
